Glycine biosynthesis in Pseudoalteromonas byunsanensis

Class: Amino-acid biosynthesis. Proteins placed by automatic annotation (unreviewed entries).

Sub-pathway: glycine from L-serine
Step 1 of 1: glycine hydroxymethyltransferase (EC 2.1.2.1). Genes: glyA (BIW53_17220, A0A1S1N3K7)
  (6R)-5,10-methylene-5,6,7,8-tetrahydrofolate + glycine + H2O = (6S)-5,6,7,8-tetrahydrofolate + L-serine [RHEA:15481]
